Organism: Flavobacterium flevense. Proteins placed by automatic annotation (unreviewed entries).

Other members. Genes: deoD (FFL01_12450, A0A4Y4AU10)

Pathway: purine nucleoside salvage (purine metabolism) in Flavobacterium flevense.
